# Phytohormone action > cytokinin > biosynthesis

Organism: Pisum sativum
Source: MapMan bin assignment (PLAZA 5.0)

Phytohormone action > cytokinin > biosynthesis > adenylate isopentenyltransferase (6):
Psat1g183640 Psat3g125200 Psat3g125360 Psat4g032320 Psat6g060960 Psat6g226640

Phytohormone action > cytokinin > biosynthesis > cytokinin phosphoribohydrolase (7):
- Psat3g047120
- Psat5g013760
- Psat5g280440
- Psat6g021440
- Psat6g071200
- Psat6g084480
- Psat7g144840

Identifier: 11.4.1
Parent bin: Phytohormone action > cytokinin
Child terms with annotated genes: Phytohormone action > cytokinin > biosynthesis > adenylate isopentenyltransferase (6); Phytohormone action > cytokinin > biosynthesis > cytokinin phosphoribohydrolase (7)
